Organism: Salipaludibacillus aurantiacus. Proteins placed by automatic annotation (unreviewed entries).

Member: glycine hydroxymethyltransferase (EC 2.1.2.1). Genes: glyA (SAMN05518684_11099, A0A1H9VDD1)
  (6R)-5,10-methylene-5,6,7,8-tetrahydrofolate + glycine + H2O = (6S)-5,6,7,8-tetrahydrofolate + L-serine [RHEA:15481]
Member: formate--tetrahydrofolate ligase (EC 6.3.4.3). Genes: fhs (SAMN05518684_101222, A0A1H9PAW2)
  (6S)-5,6,7,8-tetrahydrofolate + formate + ATP = (6R)-10-formyltetrahydrofolate + ADP + phosphate [RHEA:20221]
Member: methenyltetrahydrofolate cyclohydrolase (EC 3.5.4.9); methylenetetrahydrofolate dehydrogenase (NADP(+)) (EC 1.5.1.5). Genes: folD (SAMN05518684_101369, A0A1H9PLE1)
  (6R)-5,10-methenyltetrahydrofolate + H2O = (6R)-10-formyltetrahydrofolate + H(+) [RHEA:23700]
  (6R)-5,10-methylene-5,6,7,8-tetrahydrofolate + NADP(+) = (6R)-5,10-methenyltetrahydrofolate + NADPH [RHEA:22812]
Other members. Genes: SAMN05518684_1264 (A0A1H9X6D9)

Pathway: tetrahydrofolate interconversion (one-carbon metabolism) in Salipaludibacillus aurantiacus.
